Organism: Sanguibacter inulinus. Proteins placed by automatic annotation (unreviewed entries).

Sub-pathway: D-ribose 5-phosphate from beta-D-ribopyranose
Step 2 of 2: ribokinase (EC 2.7.1.15). Genes: rbsK (HZZ10_00750, A0A853ENE4)
  D-ribose + ATP = D-ribose 5-phosphate + ADP + H(+) [RHEA:13697]

Pathway: D-ribose degradation (carbohydrate metabolism) in Sanguibacter inulinus.
